EMBL GEMs Thermanaerovibrio acidaminovorans DSM 6589, a genome-scale metabolic model of Thermanaerovibrio acidaminovorans DSM 6589: subsystems with one or two reactions
The model file names no subsystems; reactions are grouped by the subsystem or pathway that their identifiers have in BiGG, VMH, KEGG or MetaCyc, so a group may be only a fragment of its pathway.

Aminosugars metabolism
1. Phosphoacetylglucosamine mutase (ACGAMPM), EC 5.4.2.3
   N-Acetyl-D-glucosamine 6-phosphate <=> N-Acetyl-D-glucosamine 1-phosphate  (cytosol)
   Genes: YP_003317354.1

Propanoate metabolism
1. Acetyl-CoA synthase (propionate) (ACS2), EC 6.2.1.17
   ATP + Coenzyme A + Propionate (n-C3:0) => AMP + Propanoyl-CoA + Diphosphate  (cytosol)

Thiamine metabolism
1. 4 amino 5 hydroxymethyl 2 methylpyrimidine synthetase (AHMMPS)
   5-amino-1-(5-phospho-D-ribosyl)imidazole + 2 H+ => 4-Amino-5-hydroxymethyl-2-methylpyrimidine + Glycolaldehyde + Phosphate  (cytosol)
   Genes: YP_003317872.1
2. Thiaminase (TMN), EC 3.5.99.2
   H2O + Thiamin => 4-Amino-5-hydroxymethyl-2-methylpyrimidine + 4-Methyl-5-(2-hydroxyethyl)-thiazole + H+  (cytosol)

IMP Biosynthesis
1. Phosphoribosylaminoimidazole carboxylase (AIRCr), EC 4.1.1.21
   5-amino-1-(5-phospho-D-ribosyl)imidazole + CO2 <=> 5-amino-1-(5-phospho-D-ribosyl)imidazole-4-carboxylate + H+  (cytosol)
   Genes: YP_003317270.1

Stickland Reaction
1. D-alanine transaminase (ALATA_D), EC 2.6.1.21
   2-Oxoglutarate + D-Alanine <=> D-Glutamate + Pyruvate  (cytosol)

Purine metabolism
1. Allantoin transport in via proton symport (ALLTNt2r)
   Allantoin [extracellular space] + H+ [extracellular space] <=> Allantoin [cytosol] + H+ [cytosol]
2. Deoxyguanosine kinase (DGNSK), EC 2.7.1.113, 2.7.1.145, 2.7.1.74
   ATP + Deoxyguanosine => ADP + DGMP + H+  (cytosol)

Aromatic Compound degradation
1. Benzoylsuccinyl-CoA thiolase (BSCT)
   Coenzyme A + 4 H+ + O-Succinylbenzoyl-CoA <=> Succinyl-CoA + Benzoyl-CoA  (cytosol)
2. Succinyl:benzoate CoA transferase (SUCBZT1)
   4 H+ + Succinyl-CoA + Benzoate <=> Succinate + Benzoyl-CoA  (cytosol)

Folate biosynthesis
1. Dihydroneopterin aldolase (DHNPA_1)
   Dihydroneopterin => Glycolaldehyde + 2 Amino 4 hydroxy 6 hydroxymethyl 7 8 dihydropteridine  (cytosol)
   Genes: YP_003317308.1
2. PABB, EC 2.6.1.85
   Chorismate + Ammonium => 4-amino-4-deoxychorismate + H2O  (cytosol)

Riboflavin metabolism
1. GTP cyclohydrolase II (GTPCII)
   GTP + 3 H2O => Formate + 2 H+ + Diphosphate + 2 5 Diamino 6 hydroxy 4 5 phosphoribosylamino pyrimidine  (cytosol)
   Genes: YP_003317522.1
2. Diaminohydroxyphosphoribosylaminopyrimidine deaminase (DHPPDA)
   H+ + H2O + 2 5 Diamino 6 hydroxy 4 5 phosphoribosylamino pyrimidine => 5-Amino-6-(5'-phosphoribosylamino)uracil + Ammonium  (cytosol)
   Genes: YP_003317524.1

Fatty Acid Degradation
1. Fatty acid  CoA ligase  tetradecanoate (FACOAL140)
   ATP + Coenzyme A + Tetradecanoate (n-C14:0) => AMP + Diphosphate + Tetradecanoyl-CoA (n-C14:0CoA)  (cytosol)
   Genes: YP_003316725.1 or YP_003318170.1

Phosphate and sulfur
1. FMN dependent monooxygenase  ethanesulfonate (FDMO1)
   O2 + Ethanesulfonate + Flavin mononucleotide reduced => Acetaldehyde + FMN + H+ + H2O + Sulfite  (cytosol)

Membrane bioenergetics
1. FMN reductase  NADPH dependent (FMNRy)
   FMN + H+ + Nicotinamide adenine dinucleotide phosphate - reduced => Nicotinamide adenine dinucleotide phosphate + Flavin mononucleotide reduced  (cytosol)
   Genes: YP_003316790.1

Putative Transporters
1. 4-aminobutyrate/glutamate antiport (GLUABUTt7)
   4-Aminobutanoate [cytosol] + L-Glutamate [extracellular space] <=> L-Glutamate [cytosol] + 4-Aminobutanoate [extracellular space]

Glyoxylate and dicarboxylate metabolism
1. Glyoxylate dehydrogenase (GLXO3r), EC 1.2.3.5
   Glyoxylate + H2O + O2 => H+ + Hydrogen peroxide + Oxalate  (cytosol)

Citrate cycle (TCA cycle)
1. Isocitrate dehydrogenase (NAD) (ICDHx), EC 1.1.1.41
   Isocitrate + Nicotinamide adenine dinucleotide <=> 2-Oxoglutarate + CO2 + Nicotinamide adenine dinucleotide - reduced  (cytosol)
   Genes: YP_003317881.1

Starch and sucrose metabolism
1. Alpha glucosidase (MALT), EC 3.2.1.20
   H2O + Maltose => 2 D-Glucose  (cytosol)
   Genes: YP_003316883.1

Photosynthesis
1. Mehler reaction (MEHLER), EC 1.6.3.2
   H+ + Nicotinamide adenine dinucleotide phosphate - reduced + 0.5 O2 => H2O + Nicotinamide adenine dinucleotide phosphate  (cytosol)
   Genes: YP_003318175.1

Nicotinate and nicotinamide metabolism
1. NAPRTase (NAPRT), EC 2.4.2.11
   H+ + Nicotinate + 5-Phospho-alpha-D-ribose 1-diphosphate => Nicotinate D-ribonucleotide + Diphosphate  (cytosol)
   Genes: YP_003318032.1

Biomass and maintenance functions
1. Nucleoside-triphosphatase (ATP) (NTP1), EC 3.6.4.9
   ATP + H2O => ADP + H+ + Phosphate  (cytosol)
   Genes: YP_003317140.1 or YP_003317363.1
2. ATP maintenance requirement (ATPM), EC 3.6.1.15, 3.6.1.3, 3.6.1.5
   ATP + H2O => ADP + H+ + Phosphate  (cytosol)
   Genes: none (spontaneous)

Photorespiration/Glyoxylate Degredation
1. Oxalate decarboxylase (OXADC), EC 4.1.1.2
   H+ + Oxalate => CO2 + Formate  (cytosol)
   Genes: YP_003318142.1

Respiration
1. Polyphosphate kinase (PPK2r)
   ATP + Diphosphate => ADP + Inorganic triphosphate  (cytosol)
   Genes: YP_003316852.1 or YP_003318079.1
2. Polyphosphate kinase (PPKr)
   ATP + Phosphate => ADP + Diphosphate  (cytosol)
   Genes: YP_003316852.1

Nucleotides and nucleic acids
1. Phosphoribosylaminoimidazole synthetase (PRAIS_1), EC 6.3.3.1
   ATP + 2-(Formamido)-N1-(5-phospho-D-ribosyl)acetamidine => ADP + 5-amino-1-(5-phospho-D-ribosyl)imidazole + H+ + Phosphate  (cytosol)
   Genes: YP_003317274.1

Alanine, aspartate and glutamate metabolism
1. Serine-pyruvate aminotransferase (SPTc), EC 2.6.1.51
   Pyruvate + L-Serine <=> L-Alanine + Hydroxypyruvate  (cytosol)
   Genes: YP_003317424.1

Oxidoreduction of electron transfer metabolites
1. Succinyl-coA reductase (NADPH) (SSCOARy), EC 1.2.1.76
   H+ + Nicotinamide adenine dinucleotide phosphate - reduced + Succinyl-CoA <=> Coenzyme A + Nicotinamide adenine dinucleotide phosphate + Succinic semialdehyde  (cytosol)

Sulfur Cysteine and methionine metabolism
1. Ferredoxin-sulfite reductase (SULR_syn), EC 1.8.7.1
   8 H+ + Sulfite + 6 Reduced ferredoxin => 3 H2O + Hydrogen sulfide + 6 Oxidized ferredoxin  (cytosol)

Lipopolysaccharide biosynthesis
1. DTDP-4-dehydrorhamnose reductase (TDPDRRr), EC 1.1.1.133
   DTDP-L-rhamnose + Nicotinamide adenine dinucleotide phosphate <=> DTDP-4-dehydro-6-deoxy-L-mannose + H+ + Nicotinamide adenine dinucleotide phosphate - reduced  (cytosol)
   Genes: YP_003318124.1

Cofactor and Prosthetic Group Metabolism
1. Hydrogen peroxide reductase (thioredoxin) (THIORDXi), EC 1.11.1.16
   Hydrogen peroxide + Reduced thioredoxin => 2 H2O + Oxidized thioredoxin  (cytosol)
   Genes: YP_003316695.1 and YP_003317134.1

Glycine, serine, alanine, and threonine metabolism
1. L-allo-Threonine Aldolase (THRA2i), EC 4.1.2.5
   L-Allo-threonine => Acetaldehyde + Glycine  (cytosol)
   Genes: YP_003318038.1
2. Threonine aldolase (THRAi), EC 4.1.2.5
   L-Threonine => Acetaldehyde + Glycine  (cytosol)
   Genes: YP_003317902.1 or YP_003318038.1

ATP-driven transport
1. L-threonine transport via ABC system (THRabc)
   ATP [cytosol] + H2O [cytosol] + L-Threonine [extracellular space] => ADP [cytosol] + H+ [cytosol] + Phosphate [cytosol] + L-Threonine [cytosol]
   Genes: YP_003317153.1 and YP_003317154.1 and YP_003317155.1 and YP_003317156.1 and YP_003317157.1

Oxidative Phosphorylation
1. Thioredoxin reductase (NADPH) (TRDR), EC 1.8.1.9
   H+ + Nicotinamide adenine dinucleotide phosphate - reduced + Oxidized thioredoxin => Nicotinamide adenine dinucleotide phosphate + Reduced thioredoxin  (cytosol)
   Genes: YP_003316695.1 or YP_003317338.1

Tryptophan metabolism
1. Tryptophan transaminase (TRPTA), EC 2.6.1.27
   2-Oxoglutarate + L-Tryptophan <=> L-Glutamate + Indolepyruvate  (cytosol)
   Genes: YP_003316533.1 or YP_003316834.1

Aminosugar metabolism
1. UDP-N-acetyl-D-glucosamine 2-epimerase (Hydrolysis) (UAG2EMA), EC 5.1.3.7
   H2O + UDP-N-acetyl-D-glucosamine => N-Acetyl-D-mannosamine + H+ + UDP  (cytosol)
   Genes: YP_003317454.1